Coenzyme A biosynthesis in Krasilnikoviella flava

Class: Cofactor biosynthesis. Proteins placed by automatic annotation (unreviewed entries).

Sub-pathway: CoA from (R)-pantothenate
Step 1 of 5: pantothenate kinase (EC 2.7.1.33). Genes: coaA (SAMN04324258_1228, A0A1T5JBN5)
  (R)-pantothenate + ATP = (R)-4'-phosphopantothenate + ADP + H(+) [RHEA:16373]
Step 3 of 5: phosphopantothenoylcysteine decarboxylase (EC 4.1.1.36); phosphopantothenate--cysteine ligase (CTP) (EC 6.3.2.5). Genes: coaBC (SAMN04324258_2948, A0A1T5L7A9)
  N-[(R)-4-phosphopantothenoyl]-L-cysteine + H(+) = (R)-4'-phosphopantetheine + CO2 [RHEA:16793]
  (R)-4'-phosphopantothenate + L-cysteine + CTP = N-[(R)-4-phosphopantothenoyl]-L-cysteine + CMP + diphosphate + H(+) [RHEA:19397]
Step 4 of 5: pantetheine-phosphate adenylyltransferase (EC 2.7.7.3). Genes: coaD (SAMN04324258_2401, A0A1T5KV01)
  (R)-4'-phosphopantetheine + ATP + H(+) = 3'-dephospho-CoA + diphosphate [RHEA:19801]
Step 5 of 5: dephospho-CoA kinase (EC 2.7.1.24). Genes: coaE (SAMN04324258_2781, A0A1T5L431)
  3'-dephospho-CoA + ATP = ADP + CoA + H(+) [RHEA:18245]
